# Protein translocation > peroxisome > importomer translocation system

Organism: Lolium perenne
Source: MapMan bin assignment (PLAZA 5.0)

Protein translocation > peroxisome > importomer translocation system > cargo-receptor system (2):
- V3.Lp_chr6_0G7822
- V3.Lp_chr7_0.1G3488

Protein translocation > peroxisome > importomer translocation system > cargo-receptor docking complex (4):
- V3.Lp_chr4_0G4232
- V3.Lp_chr1_0G11518
- V3.Lp_chr3_0G2902
- V3.Lp_chr3_0G23444

Protein translocation > peroxisome > importomer translocation system > receptor monoubiquitination system (5):
- V3.Lp_chr6_0G12214
- V3.Lp_chr2_0G21688
- V3.Lp_chr2_0G24162
- V3.Lp_chr1_0G8228
- V3.Lp_chr5_0G18394

Protein translocation > peroxisome > importomer translocation system > receptor polyubiquitination system (2):
- V3.Lp_chr7_0.1G6612
- V3.Lp_chr2_0G5158

Protein translocation > peroxisome > importomer translocation system > receptor export system (4):
- V3.Lp_chr7_0.1G4550
- V3.Lp_chr7_0.1G10356
- V3.Lp_chr7_0.1G11412
- V3.Lp_chr2_0G21188

Identifier: 23.4.1
Parent bin: Protein translocation > peroxisome
Child terms with annotated genes: Protein translocation > peroxisome > importomer translocation system > cargo-receptor system (2); Protein translocation > peroxisome > importomer translocation system > cargo-receptor docking complex (4); Protein translocation > peroxisome > importomer translocation system > receptor monoubiquitination system (5); Protein translocation > peroxisome > importomer translocation system > receptor polyubiquitination system (2); Protein translocation > peroxisome > importomer translocation system > receptor export system (4)
